L-histidine biosynthesis in Litorivicinus lipolyticus

Class: Amino-acid biosynthesis. Proteins placed by automatic annotation (unreviewed entries).

Sub-pathway: L-histidine from 5-phospho-alpha-D-ribose 1-diphosphate
Step 1 of 9: ATP phosphoribosyltransferase (EC 2.4.2.17). Genes: hisG (GH975_10480, A0A5Q2QF31)
  1-(5-phospho-beta-D-ribosyl)-ATP + diphosphate = 5-phospho-alpha-D-ribose 1-diphosphate + ATP [RHEA:18473]
Step 2 of 9: phosphoribosyl-ATP diphosphatase (EC 3.6.1.31). Genes: hisE (GH975_01525, A0A5Q2QAP8)
  1-(5-phospho-beta-D-ribosyl)-ATP + H2O = 1-(5-phospho-beta-D-ribosyl)-5'-AMP + diphosphate + H(+) [RHEA:22828]
Step 3 of 9: phosphoribosyl-AMP cyclohydrolase (EC 3.5.4.19); phosphoribosyl-ATP diphosphatase (EC 3.6.1.31). Genes: hisI (GH975_01530, A0A5Q2Q8C9)
  1-(5-phospho-beta-D-ribosyl)-5'-AMP + H2O = 1-(5-phospho-beta-D-ribosyl)-5-[(5-phospho-beta-D-ribosylamino)methylideneamino]imidazole-4-carboxamide [RHEA:20049]
  1-(5-phospho-beta-D-ribosyl)-ATP + H2O = 1-(5-phospho-beta-D-ribosyl)-5'-AMP + diphosphate + H(+) [RHEA:22828]
Step 4 of 9: 1-(5-phosphoribosyl)-5-[(5-phosphoribosylamino)methylideneamino]imidazole-4-carboxamide isomerase (EC 5.3.1.16). Genes: hisA (GH975_11900, A0A5Q2QHB9)
  1-(5-phospho-beta-D-ribosyl)-5-[(5-phospho-beta-D-ribosylamino)methylideneamino]imidazole-4-carboxamide = 5-[(5-phospho-1-deoxy-D-ribulos-1-ylimino)methylamino]-1-(5-phospho-beta-D-ribosyl)imidazole-4-carboxamide [RHEA:15469]
Step 5 of 9: imidazole glycerol-phosphate synthase (EC 4.3.2.10). Genes: hisF (GH975_11895, A0A5Q2Q8Y0)
  5-[(5-phospho-1-deoxy-D-ribulos-1-ylimino)methylamino]-1-(5-phospho-beta-D-ribosyl)imidazole-4-carboxamide + L-glutamine = D-erythro-1-(imidazol-4-yl)glycerol 3-phosphate + 5-amino-1-(5-phospho-beta-D-ribosyl)imidazole-4-carboxamide + L-glutamate + H(+) [RHEA:24793]
Step 5 of 9: imidazole glycerol-phosphate synthase (EC 4.3.2.10); glutaminase (EC 3.5.1.2). Genes: hisH (GH975_11905, A0A5Q2QFT0)
  5-[(5-phospho-1-deoxy-D-ribulos-1-ylimino)methylamino]-1-(5-phospho-beta-D-ribosyl)imidazole-4-carboxamide + L-glutamine = D-erythro-1-(imidazol-4-yl)glycerol 3-phosphate + 5-amino-1-(5-phospho-beta-D-ribosyl)imidazole-4-carboxamide + L-glutamate + H(+) [RHEA:24793]
  L-glutamine + H2O = L-glutamate + NH4(+) [RHEA:15889]
Step 6 of 9: imidazoleglycerol-phosphate dehydratase (EC 4.2.1.19). Genes: hisB (GH975_11910, A0A5Q2QFV3)
  D-erythro-1-(imidazol-4-yl)glycerol 3-phosphate = 3-(imidazol-4-yl)-2-oxopropyl phosphate + H2O [RHEA:11040]
Step 7 of 9: histidinol-phosphate transaminase (EC 2.6.1.9). Genes: hisC (GH975_10470, A0A5Q2QDE4)
  L-histidinol phosphate + 2-oxoglutarate = 3-(imidazol-4-yl)-2-oxopropyl phosphate + L-glutamate [RHEA:23744]
Step 9 of 9: histidinol dehydrogenase (EC 1.1.1.23). Genes: hisD (GH975_10475, A0A5Q2QGL0)
  L-histidinol + 2 NAD(+) + H2O = L-histidine + 2 NADH + 3 H(+) [RHEA:20641]

Not placed at a step:
Other members. Genes: hisZ (GH975_01880, A0A5Q2Q5P9)
